# Bacterial secretion system - Halomonas kashgarensis
KEGG pathway hka03070
Organism: Halomonas kashgarensis (Prokaryotes > Bacteria > other Gammaproteobacteria > Halomonas)
Genes are placed on KEGG's reference pathway by orthology. The organism may not use every step.
Only part of this genome's gene assignments is listed here.
Class: Environmental Information Processing > Membrane transport

[Genes]
secA (R5M92_06730): preprotein translocase subunit SecA [K03070; EC 7.4.2.8]
secB (R5M92_00165): preprotein translocase subunit SecB [K03071]
secE (R5M92_14490): preprotein translocase subunit SecE [K03073]
secF (R5M92_09520): preprotein translocase subunit SecF [K03074]
secG (R5M92_13155): preprotein translocase subunit SecG [K03075]
secY (R5M92_14325): preprotein translocase subunit SecY [K03076]
ffh (R5M92_13280): signal recognition particle subunit SRP54 [K03106; EC 3.6.5.4]
tatA (R5M92_12450): sec-independent protein translocase protein TatA [K03116]
tatC (R5M92_12460): sec-independent protein translocase protein TatC [K03118]
yajC (R5M92_09510): preprotein translocase subunit YajC [K03210]
yidC (R5M92_16020): YidC/Oxa1 family membrane protein insertase [K03217]
